One subsystem of EMBL GEMs Gordonia sputi NBRC 100414, a genome-scale metabolic model of Gordonia sputi NBRC 100414: 42 reactions.
The model file names no subsystems; reactions are grouped by the subsystem or pathway that their identifiers have in BiGG, VMH, KEGG or MetaCyc, so a group may be only a fragment of its pathway.

- L-alanine-D-glutamate-meso-2,6-diaminoheptanedioate-D-alanine [extracellular space] <=> L-alanine-D-glutamate-meso-2,6-diaminoheptanedioate-D-alanine [periplasm]. LalaDgluMdapDala (pentapeptide) transport via diffusion (extracellular to periplasm), no gene assigned.
- 4-Aminobutanoate [extracellular space] <=> 4-Aminobutanoate [periplasm]. 4-aminobutyrate transport via diffusion (extracellular to periplasm), no gene assigned.
- Allantoin [extracellular space] <=> Allantoin [periplasm]. Allantoin transport via diffusion (extracellular to periplasm), no gene assigned.
- N-Acetyl-D-glucosamine(anhydrous)N-Acetylmuramic acid [extracellular space] <=> N-Acetyl-D-glucosamine(anhydrous)N-Acetylmuramic acid [periplasm]. GlcNAc-anhMurNAc transport via diffusion (extracellular to periplasm), no gene assigned.
- L-Arabinose [extracellular space] <=> L-Arabinose [periplasm]. L-arabinose transport via diffusion (extracellular to periplasm), no gene assigned.
- Arsenite [extracellular space] <=> Arsenite [periplasm]. Arsenite transport via diffusion (extracellular to periplasm), no gene assigned.
- L-Aspartate [extracellular space] <=> L-Aspartate [periplasm]. L-aspartate transport via diffusion (extracellular to periplasm), no gene assigned.
- Butanesulfonate [extracellular space] <=> Butanesulfonate [periplasm]. Butanesulfonate transport via diffusion (extracellular to periplasm), no gene assigned.
- Cadmium [extracellular space] <=> Cadmium [periplasm]. Cadmium (Cd+2) transport via diffusion (extracellular to periplasm), no gene assigned.
- Citrate [extracellular space] <=> Citrate [periplasm]. Citrate transport via diffusion (extracellular to periplasm), no gene assigned.
- Chloride [extracellular space] <=> Chloride [periplasm]. Chloride (Cl-1) transport via diffusion (extracellular to periplasm), no gene assigned.
- D-Alanine [extracellular space] <=> D-Alanine [periplasm]. D-Alanine transport via diffusion (extracellular to periplasm), no gene assigned.
- Decanoate (n-C10:0) [extracellular space] <=> Decanoate (n-C10:0) [periplasm]. Decanoate transport via diffusion (extracellular to periplasm), no gene assigned.
- Ethanesulfonate [extracellular space] <=> Ethanesulfonate [periplasm]. Ethanesulfonate transport via diffusion (extracellular to periplasm), no gene assigned.
- Formamide [extracellular space] <=> Formamide [periplasm]. Formamide transport via diffusion extracellular to periplasm, no gene assigned.
- D-Fructose [extracellular space] <=> D-Fructose [periplasm]. D-fructose transport via diffusion (extracellular to periplasm), no gene assigned.
- Glycerophosphoglycerol [extracellular space] <=> Glycerophosphoglycerol [periplasm]. Glycerophoglycerol transport via diffusion (extracellular to periplasm), no gene assigned.
- Glycine betaine [extracellular space] <=> Glycine betaine [periplasm]. Glycine betaine transport via diffusion (extracellular to periplasm), no gene assigned.
- Reduced glutathione [extracellular space] <=> Reduced glutathione [periplasm]. Glutathione transport via diffusion (extracellular to periplasm), no gene assigned.
- H2O [extracellular space] <=> H2O [periplasm]. H2O transport via diffusion (extracellular to periplasm), spontaneous (no gene).
- Hg2+ [extracellular space] <=> Hg2+ [periplasm]. Mercury (Hg+2) transport via diffusion (extracellular to periplasm), no gene assigned.
- L-Histidine [extracellular space] <=> L-Histidine [periplasm]. L-histidine transport via diffusion (extracellular to periplasm), no gene assigned.
- L-Isoleucine [extracellular space] <=> L-Isoleucine [periplasm]. L-isoleucine transport via diffusion (extracellular to periplasm), no gene assigned.
- Isethionic acid [extracellular space] <=> Isethionic acid [periplasm]. Isethionate transport via diffusion (extracellular to periplasm), no gene assigned.
- L-Leucine [extracellular space] <=> L-Leucine [periplasm]. L-leucine transport via diffusion (extracellular to periplasm), no gene assigned.
- L-Malate [extracellular space] <=> L-Malate [periplasm]. Malate transport via diffusion (extracellular to periplasm), no gene assigned.
- Magnesium [extracellular space] <=> Magnesium [periplasm]. Magnesium (Mg+2) transport via diffusion (extracellular to periplasm), no gene assigned.
- Ammonium [extracellular space] <=> Ammonium [periplasm]. Ammonia transport via diffusion (extracellular to periplasm), spontaneous (no gene).
- Nickel [extracellular space] <=> Nickel [periplasm]. Nickel transport via diffusion (extracellular to periplasm), no gene assigned.
- Oxaloacetate [extracellular space] <=> Oxaloacetate [periplasm]. Oxaloacetate transport via diffusion extracellular to periplasm (EC 5.3.2.2), no gene assigned.
- Octanoate (n-C8:0) [extracellular space] <=> Octanoate (n-C8:0) [periplasm]. Octanoate transport via diffusion (extracellular to periplasm), no gene assigned.
- Orotate [extracellular space] <=> Orotate [periplasm]. Orotate transport via diffusion (extracellular to periplasm), no gene assigned.
- Propionate (n-C3:0) [extracellular space] <=> Propionate (n-C3:0) [periplasm]. Propionate transport via diffusion, no gene assigned.
- Phosphonate [extracellular space] <=> Phosphonate [periplasm]. Phosphonate transport via diffusion (extracellular to periplasm), no gene assigned.
- Putrescine [extracellular space] <=> Putrescine [periplasm]. Putrescine transport via diffusion (extracellular to periplasm), no gene assigned.
- Shikimate [extracellular space] <=> Shikimate [periplasm]. Shikimate transport via diffusion (extracellular to periplasm), no gene assigned.
- Succinate [extracellular space] <=> Succinate [periplasm]. Succinate transport via diffusion (extracellular to periplasm), no gene assigned.
- Sulfoacetate [extracellular space] <=> Sulfoacetate [periplasm]. Sulfoaceate transport via diffusion (extracellular to periplasm), no gene assigned.
- D-tartrate [extracellular space] <=> D-tartrate [periplasm]. D-tartrate transport via diffusion (extracellular to periplasm), no gene assigned.
- Trehalose [extracellular space] <=> Trehalose [periplasm]. Trehalose transport via diffusion (extracellular to periplasm), no gene assigned.
- Uracil [extracellular space] <=> Uracil [periplasm]. Uracil transport via diffusion (extracellular to periplasm), no gene assigned.
- Zinc [extracellular space] <=> Zinc [periplasm]. Zinc (Zn+2) transport via diffusion (extracellular to periplasm), no gene assigned.

Subsystem: Transport, Outer Membrane Porin